AGORA2 Peptoniphilus grossensis 35 6 1: genome-scale metabolic model of Peptoniphilus grossensis 35 6 1 (version 2.01)
AGORA2 reconstructs the metabolism of human-associated microbes: drafts from KBase/ModelSEED refined with the DEMETER pipeline (Heinken et al. 2023, PMID 36658342).

The model has 921 reactions, 877 metabolites and 486 genes. Metabolites by compartment: cytoplasm 764, extracellular 113.
Reactions are grouped by the subsystem they have in other AGORA2 strains.

Subsystems (reactions, genes):
- Exchange/demand reaction: 123, 109
- Transport, extracellular: 122, 62
- Glycerophospholipid metabolism: 117, 14
- Fatty acid synthesis: 79, 6
- Cell wall biosynthesis: 53, 16
- Nucleotide interconversion: 47, 25
- Valine, leucine, and isoleucine metabolism: 24, 15
- Folate metabolism: 24, 17
- Pyrimidine synthesis: 23, 16
- Pyruvate metabolism: 18, 20
- Peptide metabolism: 18, 7
- Glycolysis/gluconeogenesis: 15, 13
- Arginine and proline metabolism: 14, 15
- Methionine and cysteine metabolism: 14, 12
- Butanoate metabolism: 13, 2
- Ubiquinone and other terpenoid-quinone biosynthesis: 12, 0
- Glycine, serine, alanine, and threonine metabolism: 12, 17
- Terpenoid backbone biosynthesis: 11, 5
- Purine catabolism: 10, 11
- Fatty acid oxidation: 9, 5
- Purine synthesis: 9, 8
- Vitamin B2 metabolism: 9, 6
- Pyrimidine catabolism: 9, 6
- Pentose phosphate pathway: 9, 8
- NAD metabolism: 9, 7
- CoA synthesis: 8, 5
- Citric acid cycle: 8, 9
- Vitamin B6 metabolism: 7, 4
- Alanine and aspartate metabolism: 7, 11
- Aminosugar metabolism: 7, 5
- Vitamin B12 metabolism: 6, 0
- Phenylalanine metabolism: 6, 7
- Glutamate metabolism: 5, 5
- Glutathione metabolism: 4, 10
- Nucleotide salvage pathway: 4, 4
- Lysine metabolism: 4, 6
- Cholesterol metabolism: 4, 3
- Histidine metabolism: 4, 5
- Propanoate metabolism: 4, 5
- Respiration: 3, 3
- Biotin metabolism: 3, 4
- Inositol phosphate metabolism: 3, 1
- Unassigned: 3, 6
- Aminobenzoate degradation: 2, 3
- Tryptophan metabolism: 2, 2
- Urea cycle: 2, 2
- Galactose metabolism: 2, 1
- Glyoxylate and dicarboxylate metabolism: 2, 5
- Thiamine metabolism: 2, 7
- Heme synthesis: 1, 1
- tRNA Charging: 1, 1
- Tetrahydrobiopterin metabolism: 1, 1
- Miscellaneous: 1, 0
- Biosynthesis of siderophore group nonribosomal peptides: 1, 1
- Squalene and cholesterol synthesis: 1, 1
- Pentose and glucuronate interconversions: 1, 1
- Benzoate degradation: 1, 1
- Oxidative phosphorylation: 1, 1
- Fructose and mannose metabolism: 1, 1
- Selenoamino acid metabolism: 1, 1
- Others: 1, 1
- Sulfur metabolism: 1, 3
- Tyrosine metabolism: 1, 6
- ROS detoxification: 1, 1
- Reactions with no subsystem: 1, 0